Organism: Digitaria exilis
Source: MapMan bin assignment (PLAZA 5.0)

Import karyopherin (7):
Dexi2B01G0036090, Dexi3A01G0012050, Dexi3B01G0012180, Dexi5A01G0011130, Dexi5A01G0015350, Dexi5B01G0011420, Dexi5B01G0015460

Export karyopherin (3):
Dexi9B01G0010830, Dexi9A01G0011280, Dexi5B01G0005570

Export karyopherin (4):
Dexi2A01G0033040, Dexi2A01G0033050, Dexi2B01G0031840, Dexi2B01G0031850

Karyopherin (3):
Dexi9A01G0020620, Dexi9B01G0020190, DexiUA01G0026260

Export karyopherin (3):
Dexi4A01G0019240, Dexi4B01G0018710, Dexi4B01G0018730

Karyopherin (5):
Dexi4A01G0013640, Dexi8A01G0011660, Dexi8B01G0010610, Dexi9A01G0020580, Dexi9B01G0020140

Karyopherin (2):
Dexi8A01G0017950, Dexi8B01G0016170

Import karyopherin (4):
Dexi1A01G0009630, Dexi1B01G0009210, Dexi3A01G0033050, Dexi3B01G0034450

Import karyopherin (2):
Dexi7A01G0024100 Dexi7B01G0024650

Import karyopherin (4):
Dexi2A01G0031070 Dexi2B01G0029950 Dexi9A01G0012210 Dexi9B01G0016180

Import karyopherin (2):
Dexi9A01G0040610, Dexi9B01G0039730

Import karyopherin (2):
Dexi7A01G0016700, Dexi7B01G0017460

Import karyopherin (2):
Dexi2A01G0037430, Dexi2B01G0036450

Import karyopherin (5):
Dexi1A01G0013950 Dexi1B01G0013170 Dexi6A01G0019280 Dexi7A01G0002940 Dexi7B01G0003800

Export karyopherin (4):
Dexi2B01G0009760, Dexi9A01G0000320, Dexi2A01G0010420, Dexi9B01G0000340

MapMan bin: Protein translocation > nucleus > nucleocytoplasmic transport > cargo receptor activities
Identifier: 23.5.1.2
Parent bin: Protein translocation > nucleus > nucleocytoplasmic transport
Child terms with annotated genes: Protein translocation > nucleus > nucleocytoplasmic transport > cargo receptor activities > import karyopherin (IMPA) (7); Protein translocation > nucleus > nucleocytoplasmic transport > cargo receptor activities > export karyopherin (XPO2) (3); Protein translocation > nucleus > nucleocytoplasmic transport > cargo receptor activities > export karyopherin (XPO3/XPOT) (4); Protein translocation > nucleus > nucleocytoplasmic transport > cargo receptor activities > transport karyopherin (XPO4) (3); Protein translocation > nucleus > nucleocytoplasmic transport > cargo receptor activities > export karyopherin (XPO7) (3); Protein translocation > nucleus > nucleocytoplasmic transport > cargo receptor activities > transport karyopherin (TNPO3) (5); Protein translocation > nucleus > nucleocytoplasmic transport > cargo receptor activities > transport karyopherin (PLANTKAP) (2); Protein translocation > nucleus > nucleocytoplasmic transport > cargo receptor activities > import karyopherin (IMB1) (4); Protein translocation > nucleus > nucleocytoplasmic transport > cargo receptor activities > import karyopherin (IMB2) (2); Protein translocation > nucleus > nucleocytoplasmic transport > cargo receptor activities > import karyopherin (IMB3) (4); Protein translocation > nucleus > nucleocytoplasmic transport > cargo receptor activities > import karyopherin (IMB4) (2); Protein translocation > nucleus > nucleocytoplasmic transport > cargo receptor activities > import karyopherin (IMB5) (2); Protein translocation > nucleus > nucleocytoplasmic transport > cargo receptor activities > import karyopherin (KA120) (2); Protein translocation > nucleus > nucleocytoplasmic transport > cargo receptor activities > import karyopherin (SAD2/EMA1) (5); Protein translocation > nucleus > nucleocytoplasmic transport > cargo receptor activities > export karyopherin (XPO1) (4)
